Pathway: Nicotinate and nicotinamide metabolism - Sphingomonas lindongxini LY29
KEGG pathway slid00760
Organism: Sphingomonas lindongxini LY29 (Prokaryotes > Bacteria > Alphaproteobacteria > Sphingomonadales)
The steps and any description are KEGG's general ones. This genome's genes are matched to them by orthology.
Only part of this genome's gene assignments is listed here.
Class: Metabolism > Metabolism of cofactors and vitamins

[Reactions]
  Deamino-NAD+ => Nicotinate D-ribonucleotide. Deamino-NAD+ + H2O <=> AMP + Nicotinate D-ribonucleotide (R03004, EC 3.6.1.9). Catalysed by nucleoside triphosphate diphosphatase: mazG (SH584_01400).
  NAD+ => Nicotinamide D-ribonucleotide. NAD+ + H2O <=> AMP + Nicotinamide D-ribonucleotide (R00103, EC 3.6.1.9). Catalysed by nucleoside triphosphate diphosphatase: mazG.
